D-ribose degradation in Mannheimia granulomatis

Class: Carbohydrate metabolism. Proteins placed by automatic annotation (unreviewed entries).

Sub-pathway: D-ribose 5-phosphate from beta-D-ribopyranose
Step 1 of 2: D-ribose pyranase (EC 5.4.99.62). Genes: rbsD (AK33_11065, A0A011MFH6)
  beta-D-ribopyranose = beta-D-ribofuranose [RHEA:25432]
Step 2 of 2: ribokinase (EC 2.7.1.15). Genes: rbsK (AK33_11045, A0A011N9I4)
  D-ribose + ATP = D-ribose 5-phosphate + ADP + H(+) [RHEA:13697]
